Phospholipid metabolism in Labedaea rhizosphaerae

Class: Lipid metabolism. Proteins placed by automatic annotation (unreviewed entries).

Other members. Genes: EV186_108166 (A0A4R6S061), EV186_103215 (A0A4R6SBD9)
